AGORA2 Ruminococcus bromii ATCC 27255: Aminosugar metabolism
Organism: Ruminococcus bromii ATCC 27255
9 reactions and 11 genes.

1. Hexosaminidase, EC 3.2.1.52
   N,N-diacetylchitobiose + Water <-> 2 N-acetyl-D-glucosamine  (cytosol)
   Genes: RBATCC27255_RS01580

2. CDPglucose 4,6-hydro-lyase, EC 4.2.1.45
   CDPglucose -> CDP-4-dehydro-6-deoxy-D-glucose + Water  (cytosol)
   Genes: RBATCC27255_RS09060

3. Glutamine-Fructose-6-Phosphate Transaminase, EC 2.6.1.16
   D-Fructose 6-phosphate + L-glutamine -> D-Glucosamine 6-phosphate + L-glutamate  (cytosol)
   Genes: RBATCC27255_RS03075

4. UDP-N-Acetylglucosamine Diphosphorylase, EC 2.7.7.23
   N-Acetyl-D-glucosamine 1-phosphate + proton + UTP -> Diphosphate + UDP-N-acetyl-alpha-D-glucosamine(2-)  (cytosol)
   Genes: RBATCC27255_RS09475 and (RBATCC27255_RS09475 or RBATCC27255_RS02455)

5. UDP-N-acetylglucosamine 2-epimerase, EC 5.1.3.14
   UDP-N-acetyl-alpha-D-glucosamine(2-) <-> UDP-N-acetyl-D-mannosamine  (cytosol)
   Genes: RBATCC27255_RS02695

6. beta-1,4-N-acetylmannosaminyltransferase, EC 2.4.1.187
   UDP-N-acetyl-D-mannosamine + Undecaprenyl diphospho N-acetyl-glucosamine <-> N-Acetyl-beta-D-mannosaminyl-1,4-N-acetyl-D- glucosaminyldiphosphoundecaprenol + proton + UDP  (cytosol)

7. UDP-N-acetyl-D-glucosamine 2-epimerase (Hydrolysis), EC 3.2.1.183, 5.1.3.14, 5.1.3.7
   Water + UDP-N-acetyl-alpha-D-glucosamine(2-) <-> N-acetyl-D-mannosamine + proton + UDP  (cytosol)
   Genes: RBATCC27255_RS02695

8. UDP-N-Acetylglucosamine 4-Epimerase, EC 5.1.3.7
   UDP-N-acetyl-alpha-D-glucosamine(2-) <-> UDP-N-acetyl-D-galactosamine(2-)  (cytosol)
   Genes: RBATCC27255_RS09055 or RBATCC27255_RS10020 or RBATCC27255_RS05665

9. UDP-N-acetylglucosamine 1-carboxyvinyltransferase (EC 2.5.1.7)
   Phosphoenolpyruvate + UDP-N-acetyl-alpha-D-glucosamine(2-) <-> hydrogenphosphate + UDP-N-acetyl-3-O-(1-carboxyvinyl)-D-glucosamine  (cytosol)
   Genes: RBATCC27255_RS04045 or RBATCC27255_RS03650

Genes: RBATCC27255_RS01580, RBATCC27255_RS09060, RBATCC27255_RS03075, RBATCC27255_RS02695, RBATCC27255_RS09055, RBATCC27255_RS10020, RBATCC27255_RS05665, RBATCC27255_RS04045, RBATCC27255_RS03650, RBATCC27255_RS09475, RBATCC27255_RS02455